# Vitamin B6 metabolism - Pseudotamlana carrageenivorans
KEGG pathway taj00750
Organism: Pseudotamlana carrageenivorans (Prokaryotes > Bacteria > Bacteroidota > Pseudotamlana)
Genes are placed on KEGG's reference pathway by orthology. The organism may not use every step.
Class: Metabolism > Metabolism of cofactors and vitamins

## Reactions
2-Oxo-3-hydroxy-4-phosphobutanoate <=> O-Phospho-4-hydroxy-L-threonine. O-Phospho-4-hydroxy-L-threonine + 2-Oxoglutarate <=> 2-Oxo-3-hydroxy-4-phosphobutanoate + L-Glutamate (R05085, EC 2.6.1.52). Catalysed by phosphoserine aminotransferase: C1A40_00550.
3-Amino-2-oxopropyl phosphate => Pyridoxine phosphate. 3-Amino-2-oxopropyl phosphate + 1-Deoxy-D-xylulose 5-phosphate <=> Pyridoxine phosphate + Orthophosphate + 2 H2O (R05838, EC 2.6.99.2). Catalysed by pyridoxine 5-phosphate synthase: C1A40_04780.
Pyridoxine phosphate => Pyridoxal phosphate. Pyridoxine phosphate + Oxygen <=> Hydrogen peroxide + Pyridoxal phosphate (R00278, EC 1.4.3.5). Catalysed by pyridoxamine 5'-phosphate oxidase: pdxH (C1A40_15740).
O-Phospho-4-hydroxy-L-threonine => 4-Hydroxy-L-threonine. O-Phospho-4-hydroxy-L-threonine + H2O <=> 4-Hydroxy-L-threonine + Orthophosphate (R05086, EC 4.2.3.1). Catalysed by threonine synthase: C1A40_15190.
Pyridoxine <=> Pyridoxal. Pyridoxine + Oxygen <=> Pyridoxal + Hydrogen peroxide (R01711, EC 1.4.3.5). Catalysed by pyridoxamine 5'-phosphate oxidase: pdxH.
Pyridoxamine phosphate => Pyridoxal phosphate. Pyridoxamine phosphate + H2O + Oxygen <=> Pyridoxal phosphate + Ammonia + Hydrogen peroxide (R00277, EC 1.4.3.5). Catalysed by pyridoxamine 5'-phosphate oxidase: pdxH.
Pyridoxamine <=> Pyridoxal. Pyridoxamine + H2O + Oxygen <=> Pyridoxal + Ammonia + Hydrogen peroxide (R01710, EC 1.4.3.5). Catalysed by pyridoxamine 5'-phosphate oxidase: pdxH.
